A KEGG organism pathway
Organism: Paenibacillus sophorae (Prokaryotes > Bacteria > Bacilli > Paenibacillus)
Genes are placed on KEGG's reference pathway by orthology. The organism may not use every step.

[Reaction sequence 1 (genes listed for only part of it)]
(1) CO2 + D-Ribulose 1,5-bisphosphate => 3-Phospho-D-glycerate. Reaction R00024. No gene is listed for this step.
(2) 3-Phospho-D-glycerate => 3-Phospho-D-glyceroyl phosphate. ATP + 3-Phospho-D-glycerate <=> ADP + 3-Phospho-D-glyceroyl phosphate (R01512, EC 2.7.2.3). Catalysed by phosphoglycerate kinase: KP014_04145.
(3) 3-Phospho-D-glyceroyl phosphate => D-Glyceraldehyde 3-phosphate. D-Glyceraldehyde 3-phosphate + Orthophosphate + NAD+ <=> 3-Phospho-D-glyceroyl phosphate + NADH + H+ (R01061, EC 1.2.1.12). Catalysed by glyceraldehyde 3-phosphate dehydrogenase (phosphorylating): gap (KP014_04140).
(4) D-Glyceraldehyde 3-phosphate <=> Glycerone phosphate (R01015, EC 5.3.1.1). Catalysed by triosephosphate isomerase (TIM): tpiA (KP014_04150).
(5) D-Glyceraldehyde 3-phosphate + Glycerone phosphate => D-Fructose 1,6-bisphosphate. D-Fructose 1,6-bisphosphate <=> Glycerone phosphate + D-Glyceraldehyde 3-phosphate (R01068, EC 4.1.2.13). Catalysed by fructose-bisphosphate aldolase, class II: fba (KP014_03835).
(6) D-Fructose 1,6-bisphosphate => D-Fructose 6-phosphate. D-Fructose 1,6-bisphosphate + H2O <=> D-Fructose 6-phosphate + Orthophosphate (R00762, EC 3.1.3.11). Catalysed by fructose-1,6-bisphosphatase II: glpX (KP014_08775).
(7) D-Fructose 6-phosphate + D-Glyceraldehyde 3-phosphate <=> D-Erythrose 4-phosphate + D-Xylulose 5-phosphate (R01067, EC 2.2.1.1). Catalysed by transketolase: tkt (KP014_09935).
(8) D-Erythrose 4-phosphate + Glycerone phosphate => Sedoheptulose 1,7-bisphosphate. Sedoheptulose 1,7-bisphosphate <=> Glycerone phosphate + D-Erythrose 4-phosphate (R01829, EC 4.1.2.13). Catalysed by fructose-bisphosphate aldolase, class II: fba.
(9) From the product of step 7: D-Erythrose 4-phosphate + D-Fructose 6-phosphate => Sedoheptulose 7-phosphate + D-Glyceraldehyde 3-phosphate. Sedoheptulose 7-phosphate + D-Glyceraldehyde 3-phosphate <=> D-Erythrose 4-phosphate + D-Fructose 6-phosphate (R08575, EC 2.2.1.2). Catalysed by transaldolase: fsa (KP014_16150).
(10) From the product of step 8: Sedoheptulose 1,7-bisphosphate => Sedoheptulose 7-phosphate. Reaction R01845. No gene is listed for this step.
(11) Sedoheptulose 7-phosphate + D-Glyceraldehyde 3-phosphate <=> D-Ribose 5-phosphate + D-Xylulose 5-phosphate (R01641, EC 2.2.1.1). Catalysed by transketolase: tkt.
(12) D-Ribose 5-phosphate <=> D-Ribulose 5-phosphate (R01056, EC 5.3.1.6). Catalysed by ribose 5-phosphate isomerase A: rpiA (KP014_21695), rpiA (KP014_16165); ribose 5-phosphate isomerase B: KP014_09145.
(13) From the product of step 11: D-Xylulose 5-phosphate => D-Ribulose 5-phosphate. D-Ribulose 5-phosphate <=> D-Xylulose 5-phosphate (R01529, EC 5.1.3.1). Catalysed by ribulose-phosphate 3-epimerase: KP014_16000.
(14) D-Ribulose 5-phosphate => D-Ribulose 1,5-bisphosphate. Reaction R01523. No gene is listed for this step.

[Reaction sequence 2 (genes listed for only part of it)]
(1) Phosphoenolpyruvate => Oxaloacetate. Orthophosphate + Oxaloacetate <=> H2O + Phosphoenolpyruvate + CO2 (R00345, EC 4.1.1.31). Catalysed by phosphoenolpyruvate carboxylase: ppc (KP014_27965).
(2) Oxaloacetate => (S)-Malate. Reaction R00343. No gene is listed for this step.
(3) (S)-Malate <=> Pyruvate + CO2. Reaction R00216. No gene is listed for this step.
(4) Pyruvate => Phosphoenolpyruvate. ATP + Pyruvate + Orthophosphate <=> AMP + Phosphoenolpyruvate + Diphosphate (R00206, EC 2.7.9.1). Catalysed by pyruvate, orthophosphate dikinase: ppdK (KP014_08800).

Name of this pathway: Carbon fixation in photosynthetic organisms - Paenibacillus sophorae
KEGG pathway psop00710
Class: Metabolism > Energy metabolism
